A KEGG organism pathway
Organism: Nocardia brasiliensis (Prokaryotes > Bacteria > Actinomycetota > Nocardia)
The steps and any description are KEGG's general ones. This genome's genes are matched to them by orthology.

Reactions:
- Acylglycerone phosphate => O-Alkylglycerone phosphate. Acylglycerone phosphate + Long-chain alcohol <=> O-Alkylglycerone phosphate + Long-chain acid anion (R04311, EC 2.5.1.26). Catalysed by alkyldihydroxyacetonephosphate synthase: O3I_008985, O3I_040285.

Other genes on the map:
- O3I_010265: phospholipase

Name of this pathway: Ether lipid metabolism - Nocardia brasiliensis
KEGG pathway nbr00565
Class: Metabolism > Lipid metabolism
